MapMan bin: RNA biosynthesis > RNA polymerase II-dependent transcription > transcription initiation > TATA box-binding protein (TBP) regulation > TBP-associated factor (MOT1)
Species: Anthoceros agrestis
Database: MapMan bin assignment (PLAZA 5.0)
Identifier: 15.3.3.6.2
Parent bin: RNA biosynthesis > RNA polymerase II-dependent transcription > transcription initiation > TATA box-binding protein (TBP) regulation

Genes assigned to this bin (1):
- AagrBONN_evm.TU.Sc2ySwM_228.1549
